D-alanine biosynthesis in Pseudomonas mucidolens

Class: Amino-acid biosynthesis. Proteins placed by automatic annotation (unreviewed entries).

Sub-pathway: D-alanine from L-alanine
Step 1 of 1: alanine racemase (EC 5.1.1.1). Genes: SAMN05216202_4816 (A0A1H2NVV0)
  L-alanine = D-alanine [RHEA:20249]
